L-serine biosynthesis in Paludibacterium denitrificans

Class: Amino-acid biosynthesis. Proteins placed by automatic annotation (unreviewed entries).

Sub-pathway: L-serine from 3-phospho-D-glycerate
Step 1 of 3: phosphoglycerate dehydrogenase (EC 1.1.1.95); 2-oxoglutarate reductase (EC 1.1.1.399). Genes: serA (GKE73_14235, A0A844GDD7)
  (2R)-3-phosphoglycerate + NAD(+) = 3-phosphooxypyruvate + NADH + H(+) [RHEA:12641]
  (R)-2-hydroxyglutarate + NAD(+) = 2-oxoglutarate + NADH + H(+) [RHEA:49612]
Step 3 of 3: phosphoserine phosphatase (EC 3.1.3.3). Genes: serB (GKE73_11810, A0A844GDW6)
  O-phospho-L-serine + H2O = L-serine + phosphate [RHEA:21208]
  O-phospho-D-serine + H2O = D-serine + phosphate [RHEA:24873]
